Pyrimidine metabolism - Metallosphaera tengchongensis
KEGG pathway mten00240
Organism: Metallosphaera tengchongensis (Prokaryotes > Archaea > Thermoproteota > Metallosphaera)
Genes are placed on KEGG's reference pathway by orthology. The organism may not use every step.
Class: Metabolism > Nucleotide metabolism

## De novo pyrimidine biosynthesis, glutamine (+ PRPP) => UMP (module M00051, complete in this genome)
1) L-Glutamine => Carbamoyl phosphate. 2 ATP + L-Glutamine + HCO3- + H2O <=> 2 ADP + Orthophosphate + L-Glutamate + Carbamoyl phosphate (R00575, EC 6.3.5.5). Catalysed by carbamoyl-phosphate synthase large subunit: carB (GWK48_03770); carbamoyl-phosphate synthase small subunit: carA (GWK48_03765).
2) Carbamoyl phosphate => N-Carbamoyl-L-aspartate. Carbamoyl phosphate + L-Aspartate <=> Orthophosphate + N-Carbamoyl-L-aspartate (R01397, EC 2.1.3.2). Catalysed by aspartate carbamoyltransferase catalytic subunit: pyrB (GWK48_03340); aspartate carbamoyltransferase regulatory subunit: GWK48_03335.
3) N-Carbamoyl-L-aspartate <=> (S)-Dihydroorotate. (S)-Dihydroorotate + H2O <=> N-Carbamoyl-L-aspartate (R01993, EC 3.5.2.3). Catalysed by dihydroorotase: GWK48_03325.
4) (S)-Dihydroorotate <=> Orotate. (S)-Dihydroorotate + Fumarate <=> Orotate + Succinate (R01867, EC 1.3.98.1). Catalysed by dihydroorotate dehydrogenase (fumarate): GWK48_03320.
5) Orotate + 5-Phospho-alpha-D-ribose 1-diphosphate <=> Orotidine 5'-phosphate. Orotidine 5'-phosphate + Diphosphate <=> Orotate + 5-Phospho-alpha-D-ribose 1-diphosphate (R01870, EC 2.4.2.10). Catalysed by orotate phosphoribosyltransferase: GWK48_03345.
6) Orotidine 5'-phosphate => UMP. Orotidine 5'-phosphate <=> UMP + CO2 (R00965, EC 4.1.1.23). Catalysed by orotidine-5'-phosphate decarboxylase: GWK48_03350.

## Pyrimidine ribonucleotide biosynthesis, UMP => UDP/UTP,CDP/CTP (module M00052, complete in this genome)
1) UMP <=> UDP. ATP + UMP <=> ADP + UDP (R00158, EC 2.7.4.22). Catalysed by uridylate kinase: GWK48_02425.
2) UDP <=> UTP. ATP + UDP <=> ADP + UTP (R00156, EC 2.7.4.6). Catalysed by nucleoside-diphosphate kinase: ndk (GWK48_05040).
3) UTP => CTP. ATP + UTP + Ammonia <=> ADP + Orthophosphate + CTP (R00571, EC 6.3.4.2). Catalysed by CTP synthase: GWK48_05950. Alternatively: ATP + UTP + L-Glutamine + H2O <=> ADP + Orthophosphate + CTP + L-Glutamate (R00573, EC 6.3.4.2). Catalysed by CTP synthase: GWK48_05950.
4) CTP <=> CDP. ATP + CDP <=> ADP + CTP (R00570, EC 2.7.4.6). Catalysed by nucleoside-diphosphate kinase: ndk.

## Deoxyribonucleotide biosynthesis, ADP/GDP/CDP/UDP => dATP/dGTP/dCTP/dUTP (module M00053, complete in this genome)
1) ADP => dADP. dADP + Thioredoxin disulfide + H2O <=> Thioredoxin + ADP (R02017, EC 1.17.4.1). Catalysed by ribonucleoside-diphosphate reductase alpha chain: GWK48_02195; ribonucleoside-diphosphate reductase beta chain: GWK48_00505.
2) dADP => dATP. ATP + dADP <=> ADP + dATP (R01137, EC 2.7.4.6). Catalysed by nucleoside-diphosphate kinase: ndk.
3) New starting compound: GDP => dGDP. dGDP + Thioredoxin disulfide + H2O <=> GDP + Thioredoxin (R02019, EC 1.17.4.1). Catalysed by ribonucleoside-diphosphate reductase alpha chain: GWK48_02195; ribonucleoside-diphosphate reductase beta chain: GWK48_00505.
4) dGDP => dGTP. ATP + dGDP <=> ADP + dGTP (R01857, EC 2.7.4.6). Catalysed by nucleoside-diphosphate kinase: ndk.
5) New starting compound: CDP => dCDP. dCDP + Thioredoxin disulfide + H2O <=> Thioredoxin + CDP (R02024, EC 1.17.4.1). Catalysed by ribonucleoside-diphosphate reductase alpha chain: GWK48_02195; ribonucleoside-diphosphate reductase beta chain: GWK48_00505.
6) dCDP <=> dCTP. ATP + dCDP <=> ADP + dCTP (R02326, EC 2.7.4.6). Catalysed by nucleoside-diphosphate kinase: ndk.
7) New starting compound: UDP => dUDP. dUDP + Thioredoxin disulfide + H2O <=> Thioredoxin + UDP (R02018, EC 1.17.4.1). Catalysed by ribonucleoside-diphosphate reductase alpha chain: GWK48_02195; ribonucleoside-diphosphate reductase beta chain: GWK48_00505.
8) dUDP <=> dUTP. ATP + dUDP <=> ADP + dUTP (R02331, EC 2.7.4.6). Catalysed by nucleoside-diphosphate kinase: ndk.

## Pyrimidine deoxyribonucleotide biosynthesis, UDP => dTTP (module M00938, partly present)
1) UDP => dUDP. Reaction R02018 (GWK48_02195, GWK48_00505), as in step 7 of module M00053.
2) dUDP <=> dUTP. Reaction R02331 (ndk), as in step 8 of module M00053.
3) dUTP => dUMP. Reaction R02100. No gene is listed for this step.
4) dUMP => dTMP. 5,10-Methylenetetrahydrofolate + dUMP + NADPH + H+ <=> Tetrahydrofolate + dTMP + NADP+ (R06613, EC 2.1.1.148). Catalysed by thymidylate synthase (FAD): thyX (GWK48_02970).
5) dTMP => dTDP. ATP + dTMP <=> ADP + dTDP (R02094, EC 2.7.4.9). Catalysed by dTMP kinase: tmk (GWK48_03580), GWK48_00200, tmk (GWK48_00205).
6) dTDP <=> dTTP. ATP + dTDP <=> ADP + dTTP (R02093, EC 2.7.4.6). Catalysed by nucleoside-diphosphate kinase: ndk.

## Further reactions
- Uracil => UMP. UMP + Diphosphate <=> Uracil + 5-Phospho-alpha-D-ribose 1-diphosphate (R00966, EC 2.4.2.9). Catalysed by uracil phosphoribosyltransferase: upp (GWK48_05055).
- dUMP => dUDP. ATP + dUMP <=> ADP + dUDP (R02098, EC 2.7.4.9). Catalysed by dTMP kinase: tmk, GWK48_00200.
- CMP <=> CDP. ATP + CMP <=> ADP + CDP (R00512, EC 2.7.4.25). Catalysed by CMP/dCMP kinase: GWK48_05740.
- dCMP <=> dCDP. ATP + dCMP <=> ADP + dCDP (R01665, EC 2.7.4.25). Catalysed by CMP/dCMP kinase: GWK48_05740.
- 2'-Deoxy-5-hydroxymethylcytidine-5'-diphosphate => 2'-Deoxy-5-hydroxymethylcytidine-5'-triphosphate. 2'-Deoxy-5-hydroxymethylcytidine-5'-diphosphate + ATP <=> 2'-Deoxy-5-hydroxymethylcytidine-5'-triphosphate + ADP (R00139, EC 2.7.4.6). Catalysed by nucleoside-diphosphate kinase: ndk.
- Deoxycytidine => Deoxyuridine. Deoxycytidine + H2O <=> Deoxyuridine + Ammonia (R02485, EC 3.5.4.5). Catalysed by cytidine deaminase: cdd (GWK48_05060).
- dCTP => dUTP. dCTP + H2O <=> dUTP + Ammonia (R02325, EC 3.5.4.13). Catalysed by dCTP deaminase: GWK48_06010, dcd (GWK48_00735).
- Cytidine => Uridine. Cytidine + H2O <=> Uridine + Ammonia (R01878, EC 3.5.4.5). Catalysed by cytidine deaminase: cdd.

## Modules complete in this genome
- De novo pyrimidine biosynthesis, glutamine (+ PRPP) => UMP (M00051)
- Pyrimidine ribonucleotide biosynthesis, UMP => UDP/UTP,CDP/CTP (M00052)
- Deoxyribonucleotide biosynthesis, ADP/GDP/CDP/UDP => dATP/dGTP/dCTP/dUTP (M00053)
